A KEGG organism pathway
Organism: Cyphomyrmex costatus (Eukaryotes > Animals > Insects > Hymenoptera)
The steps and any description are KEGG's general ones. This genome's genes are matched to them by orthology.
Only part of this genome's gene assignments is listed here.

## Reactions
  Phenylpyruvate <=> L-Phenylalanine. L-Phenylalanine + 2-Oxoglutarate <=> Phenylpyruvate + L-Glutamate (R00694, EC 2.6.1.1, 2.6.1.5). Catalysed by tyrosine aminotransferase: Tat (108775641); aspartate aminotransferase, mitochondrial: Got2 (108777883).
  L-Phenylalanine => Phenethylamine. L-Phenylalanine <=> Phenethylamine + CO2 (R00699, EC 4.1.1.28). Catalysed by aromatic-L-amino-acid/L-tryptophan decarboxylase: Ddc (108775613).
  L-Phenylalanine => L-Tyrosine. Tetrahydrobiopterin + L-Phenylalanine + Oxygen <=> Dihydrobiopterin + L-Tyrosine + H2O (R01795, EC 1.14.16.1). Catalysed by phenylalanine-4-hydroxylase: Hn (108782303).

This pathway is Phenylalanine metabolism - Cyphomyrmex costatus.
KEGG pathway ccoa00360
Class: Metabolism > Amino acid metabolism
